A KEGG organism pathway
Organism: Anopheles nili (Eukaryotes > Animals > Insects > Diptera)
The steps and any description are KEGG's general ones. This genome's genes are matched to them by orthology.
Only part of this genome's gene assignments is listed here.

Interactions and regulation (reference wiring, genes placed by orthology)
- Key: -> activation, -| inhibition, => induced expression, =| repressed expression, --- binding, -+- dissociation, ..> indirect effect, -/- lost interaction, ... state change.
- 128727873 [KEK1] -| Egfr
- Egfr -> Shc
- Shc -> Sos
- Sos -> Ras85D
- Ras85D -> 128723210 [BRAF]
- 128723210 [BRAF] --- 14-3-3zeta
- 128723210 [BRAF] phosphorylates Dsor1
- Dsor1 phosphorylates rl
- vap -| Ras85D
- sev -> drk; csw
- drk -> Sos
- csw -> drk
- RasGAP1 -| Ras85D
- mts dephosphorylates 128723210 [BRAF]
- msk -> rl
- sina --- ebi
- sina -> 128729109 [UBE2D]
- alph -| slpr (dephosphorylation)
- Mekk1 phosphorylates lic
- lic phosphorylates 128720723 [P38]
- 128720723 [P38] phosphorylates Mef2
- 128720723 [P38] => bi (indirect effect)
- Mef2 => Sod2
- slpr phosphorylates lic
- tkv ..> 128720723 [P38]

Genes
- Sos (128722964): son of sevenless [K03099]
- Traf6 (128731925): TNF receptor-associated factor 6 [K03175; EC 2.3.2.27]
- vap (128732004): Ras GTPase-activating protein 1 [K04352]
- Egfr (128727725): epidermal growth factor receptor [K04361; EC 2.7.10.1]
- drk (128720663): growth factor receptor-bound protein 2 [K04364]
- 128723210: B-Raf proto-oncogene serine/threonine-protein kinase [K04365; EC 2.7.11.1]
- Dsor1 (128730839): mitogen-activated protein kinase kinase 1 [K04368; EC 2.7.12.2]
- rl (128727275): mitogen-activated protein kinase 1/3 [K04371; EC 2.7.11.24]
- mts (128725260): serine/threonine-protein phosphatase 2A catalytic subunit [K04382; EC 3.1.3.16]
- slpr (128722102): mitogen-activated protein kinase kinase kinase 9 [K04417; EC 2.7.11.25]
- Mekk1 (128730328): mitogen-activated protein kinase kinase kinase 4 [K04428; EC 2.7.11.25]
- 128730708: mitogen-activated protein kinase kinase 4 [K04430; EC 2.7.12.2]
- lic (128728443): mitogen-activated protein kinase kinase 3 [K04432; EC 2.7.12.2]
- 128720723: p38 MAP kinase [K04441; EC 2.7.11.24]
- alph (128723706): protein phosphatase 1B [K04461; EC 3.1.3.16]
- sina (128727130): E3 ubiquitin-protein ligase SIAH1 [K04506; EC 2.3.2.27]
- ebi (128725097): transducin (beta)-like 1 [K04508]
- Sod2 (128720650): superoxide dismutase, Fe-Mn family [K04564; EC 1.15.1.1]
- sev (128728489): proto-oncogene tyrosine-protein kinase ROS [K05088; EC 2.7.10.1]
- chic (128726641): profilin [K05759]
- Shc (128720611): SHC-transforming protein 1 [K06279]
- 128729109: ubiquitin-conjugating enzyme E2 D [K06689; EC 2.3.2.23]
- csw (128721655): tyrosine-protein phosphatase non-receptor type 11 [K07293; EC 3.1.3.48]
- Ras85D (128732111): GTPase KRas [K07827]
- tll (128728834): nuclear receptor subfamily 2 group E member 1 [K08545]
- Mef2 (128727661): MADS-box transcription enhancer factor 2A [K09260]
- bi (128720347): T-box protein 2 [K10176]
- RasGAP1 (128731313): Ras GTPase-activating protein 3 [K12380]
- tkv (128726889): bone morphogenetic protein receptor type-1B [K13578; EC 2.7.11.30]
- emb (128726515): exportin-1 [K14290]
- 14-3-3zeta (128723488): 14-3-3 protein beta/theta/zeta [K16197]
- Cka (128727274): striatin 1/3/4 [K17608]
- msk (128727474): importin-7 [K20223]
- 128727873: kekkon-1 [K20230]
- ave (128732282): sterile alpha motif domain-containing protein 10/12 [K28209]

The pathway described above: MAPK signaling pathway - fly - Anopheles nili
KEGG pathway anil04013
Class: Environmental Information Processing > Signal transduction

The mitogen-activated protein kinase (MAPK) signaling cascades that are highly conserved from yeast to mammals use protein phosphorylation to convey signals intracellularly, and play a crucial role in mitosis, apoptosis, motility and metabolism. In fruit fly, three major classes of MAPK pathways have been distinguished with little or no redundancy, including extracellular signal-regulated kinase (ERK) / Rolled, c-Jun N-terminal kinase (JNK) / Bsk, and p38 kinase. Signals from growth factors or mitogens are dominantly transduced by the ERK pathway, whereas the JNK and p38 pathways are activated mostly by environmental stresses. The MAPK signaling cascades are typically linked to regulation of gene expression, because transcription factors are often the targets of regulatory phosphorylation events.
